A KEGG organism pathway
Organism: Methylobacterium currus (Prokaryotes > Bacteria > Alphaproteobacteria > Methylobacterium)
Derived from the reference map by orthology, which does not show that the pathway is active here.

Reactions:
* 2,5-Dichloro-carboxymethylenebut-2-en-4-olide => 2,5-Dichloro-4-oxohex-2-enedioate. 2,5-Dichloro-carboxymethylenebut-2-en-4-olide + H2O <=> 2,5-Dichloro-4-oxohex-2-enedioate (R06835, EC 3.1.1.45). Catalysed by carboxymethylenebutenolidase: DA075_09220.
* Chloroacetic acid => Glycolate. Chloroacetic acid + H2O <=> Glycolate + Hydrochloric acid (R05287, EC 3.8.1.2, 3.8.1.3). Catalysed by 2-haloacid dehalogenase: DA075_03065, DA075_08900, DA075_21805; haloacetate dehalogenase: DA075_22480.
* cis-2-Chloro-4-carboxymethylenebut-2-en-1,4-olide => 2-Chloromaleylacetate. cis-2-Chloro-4-carboxymethylenebut-2-en-1,4-olide + H2O <=> 2-Chloromaleylacetate (R05511, EC 3.1.1.45). Catalysed by carboxymethylenebutenolidase: DA075_09220.
* trans-4-Carboxymethylenebut-2-en-4-olide => 2-Maleylacetate. trans-4-Carboxymethylenebut-2-en-4-olide + H2O <=> 2-Maleylacetate (R06838, EC 3.1.1.45). Catalysed by carboxymethylenebutenolidase: DA075_09220.
* 4-Chlorocatechol => 3-Chloro-cis,cis-muconate. 4-Chlorocatechol + Oxygen <=> 3-Chloro-cis,cis-muconate (R04258, EC 1.13.11.1). Catalysed by catechol 1,2-dioxygenase: catA (DA075_16965).
* cis-4-Carboxymethylenebut-2-en-4-olide => 2-Maleylacetate. cis-4-Carboxymethylenebut-2-en-4-olide + H2O <=> 2-Maleylacetate (R03893, EC 3.1.1.45). Catalysed by carboxymethylenebutenolidase: DA075_09220.
* 3-Chloro-cis,cis-muconate => Protoanemonin. 3-Chloro-cis,cis-muconate <=> Protoanemonin + Hydrochloric acid + CO2 (R05390, EC 5.5.1.1). Catalysed by muconate cycloisomerase: DA075_02810, DA075_16960.
* Protoanemonin => cis-Acetylacrylate. Protoanemonin + H2O <=> cis-Acetylacrylate (R05510, EC 3.1.1.45). Catalysed by carboxymethylenebutenolidase: DA075_09220.
* 4-Chlorocatechol => 5-Chloro-2-hydroxymuconic semialdehyde. 4-Chlorocatechol + Oxygen <=> 5-Chloro-2-hydroxymuconic semialdehyde (R05406, EC 1.13.11.2). Catalysed by catechol 2,3-dioxygenase: DA075_00600.
* Tetrachlorocatechol => Tetrachloro-cis,cis-muconate. Tetrachlorocatechol + Oxygen <=> Tetrachloro-cis,cis-muconate (R09134, EC 1.13.11.1). Catalysed by catechol 1,2-dioxygenase: catA.
* 2,3,5-Trichlorodienelactone => 2,3,5-Trichloromaleylacetate. 2,3,5-Trichlorodienelactone + H2O <=> 2,3,5-Trichloromaleylacetate (R09136, EC 3.1.1.45). Catalysed by carboxymethylenebutenolidase: DA075_09220.

The pathway described above: Chlorocyclohexane and chlorobenzene degradation - Methylobacterium currus
KEGG pathway mee00361
Class: Metabolism > Xenobiotics biodegradation and metabolism
